Chorismate biosynthesis in Ganoderma sinense ZZ0214-1

Class: Metabolic intermediate biosynthesis. Proteins placed by automatic annotation (unreviewed entries).

Sub-pathway: chorismate from D-erythrose 4-phosphate and phosphoenolpyruvate
Step 1 of 7: 3-deoxy-7-phosphoheptulonate synthase (EC 2.5.1.54). Genes: GSI_01292 (A0A2G8SVI0)
  D-erythrose 4-phosphate + phosphoenolpyruvate + H2O = 7-phospho-2-dehydro-3-deoxy-D-arabino-heptonate + phosphate [RHEA:14717]
Step 6 of 7: 3-phosphoshikimate 1-carboxyvinyltransferase (EC 2.5.1.19); 3-dehydroquinate synthase (EC 4.2.3.4); 3-dehydroquinate dehydratase (EC 4.2.1.10); shikimate dehydrogenase (NADP(+)) (EC 1.1.1.25); shikimate kinase (EC 2.7.1.71). Genes: GSI_10154 (A0A2G8RZT6)
  3-phosphoshikimate + phosphoenolpyruvate = 5-O-(1-carboxyvinyl)-3-phosphoshikimate + phosphate [RHEA:21256]
  7-phospho-2-dehydro-3-deoxy-D-arabino-heptonate = 3-dehydroquinate + phosphate [RHEA:21968]
  3-dehydroquinate = 3-dehydroshikimate + H2O [RHEA:21096]
  shikimate + NADP(+) = 3-dehydroshikimate + NADPH + H(+) [RHEA:17737]
  shikimate + ATP = 3-phosphoshikimate + ADP + H(+) [RHEA:13121]
Step 7 of 7: chorismate synthase (EC 4.2.3.5). Genes: GSI_06899 (A0A2G8SAF9)
  5-O-(1-carboxyvinyl)-3-phosphoshikimate = chorismate + phosphate [RHEA:21020]
